Organism: Pseudomonas cerasi. Proteins placed by automatic annotation (unreviewed entries).

Sub-pathway: L-homocysteine from S-adenosyl-L-homocysteine
Step 1 of 1: adenosylhomocysteinase (EC 3.13.2.1). Genes: ahcY (PL963_04879, A0A193SXX6)
  S-adenosyl-L-homocysteine + H2O = L-homocysteine + adenosine [RHEA:21708]

Pathway: L-homocysteine biosynthesis (amino-acid biosynthesis) in Pseudomonas cerasi.
